A KEGG organism pathway
Organism: Propioniciclava sp. MC1595 (Prokaryotes > Bacteria > Actinomycetota > Propioniciclava)
Genes are placed on KEGG's reference pathway by orthology. The organism may not use every step.

[Genes]
J4N02_01050: exo-alpha-sialidase [K01186; EC 3.2.1.18]
J4N02_08430: beta-galactosidase [K01190; EC 3.2.1.23]

This pathway is Other glycan degradation - Propioniciclava sp. MC1595.
KEGG pathway brt00511
Class: Metabolism > Glycan biosynthesis and metabolism
